Organism: Altericroceibacterium endophyticum. Proteins placed by automatic annotation (unreviewed entries).

Sub-pathway: AMP from IMP
Step 1 of 2: adenylosuccinate synthase (EC 6.3.4.4). Genes: purA (GRI91_04305, A0A6I4T258)
  IMP + L-aspartate + GTP = N(6)-(1,2-dicarboxyethyl)-AMP + GDP + phosphate + 2 H(+) [RHEA:15753]
Step 2 of 2: adenylosuccinate lyase (EC 4.3.2.2). Genes: GRI91_01290 (A0A6I4T222)
  (2S)-2-[5-amino-1-(5-phospho-beta-D-ribosyl)imidazole-4-carboxamido]succinate = 5-amino-1-(5-phospho-beta-D-ribosyl)imidazole-4-carboxamide + fumarate [RHEA:23920]
  N(6)-(1,2-dicarboxyethyl)-AMP = fumarate + AMP [RHEA:16853]

Pathway: AMP biosynthesis via de novo pathway (purine metabolism) in Altericroceibacterium endophyticum.
